Pathway: Valine, leucine and isoleucine degradation - Mannheimia bovis
KEGG pathway mbos00280
Organism: Mannheimia bovis (Prokaryotes > Bacteria > other Gammaproteobacteria > Mannheimia)
Derived from the reference map by orthology, which does not show that the pathway is active here.
Class: Metabolism > Amino acid metabolism

## Reactions
- L-Leucine <=> 4-Methyl-2-oxopentanoate. L-Leucine + 2-Oxoglutarate <=> 4-Methyl-2-oxopentanoate + L-Glutamate (R01090, EC 2.6.1.42). Catalysed by branched-chain amino acid aminotransferase: ICJ55_05240.
- Enzyme N6-(dihydrolipoyl)lysine => Enzyme N6-(lipoyl)lysine. Enzyme N6-(dihydrolipoyl)lysine + NAD+ <=> Enzyme N6-(lipoyl)lysine + NADH + H+ (R07618, EC 1.8.1.4). Catalysed by dihydrolipoyl dehydrogenase: lpdA (ICJ55_06830).
- (S)-3-Hydroxyisobutyrate <=> (S)-Methylmalonate semialdehyde. (S)-3-Hydroxyisobutyrate + NAD+ <=> (S)-Methylmalonate semialdehyde + NADH + H+ (R05066, EC 1.1.1.31). Catalysed by 3-hydroxyisobutyrate dehydrogenase: ICJ55_02350.
- L-Valine <=> 3-Methyl-2-oxobutanoic acid. L-Valine + 2-Oxoglutarate <=> 3-Methyl-2-oxobutanoic acid + L-Glutamate (R01214, EC 2.6.1.42). Catalysed by branched-chain amino acid aminotransferase: ICJ55_05240.
- L-Isoleucine <=> (S)-3-Methyl-2-oxopentanoic acid. L-Isoleucine + 2-Oxoglutarate <=> (S)-3-Methyl-2-oxopentanoic acid + L-Glutamate (R02199, EC 2.6.1.42). Catalysed by branched-chain amino acid aminotransferase: ICJ55_05240.
